A KEGG organism pathway
Organism: Talaromyces marneffei (Eukaryotes > Fungi > Ascomycetes > Eurotiomycetes)
Projected from a reference pathway through KEGG orthologs, so not all of it need apply to this organism.

## Reaction sequence 1
1. Palmitoyl-CoA => 3-Dehydrosphinganine. Palmitoyl-CoA + L-Serine <=> 3-Dehydrosphinganine + CoA + CO2 (R01281, EC 2.3.1.50). Catalysed by serine palmitoyltransferase: EYB26_004047, EYB26_006827, EYB26_009460.
2. 3-Dehydrosphinganine => Sphinganine. Sphinganine + NADP+ <=> 3-Dehydrosphinganine + NADPH + H+ (R02978, EC 1.1.1.102). Catalysed by 3-dehydrosphinganine reductase: EYB26_003019.
3. Sphinganine => Dihydroceramide. Acyl-CoA + Sphinganine <=> CoA + Dihydroceramide (R06517, EC 2.3.1.297). Catalysed by very-long-chain ceramide synthase: EYB26_001220, EYB26_001894, EYB26_002436.
4. Dihydroceramide => N-Acylsphingosine. Dihydroceramide + 2 Ferrocytochrome b5 + Oxygen + 2 H+ <=> N-Acylsphingosine + 2 Ferricytochrome b5 + 2 H2O (R06519, EC 1.14.19.17). Catalysed by sphingolipid 4-desaturase/C4-monooxygenase: EYB26_001195.
5. N-Acylsphingosine => Sphingosine. N-Acylsphingosine + H2O <=> Fatty acid + Sphingosine (R01494, EC 3.5.1.23). Catalysed by neutral ceramidase: EYB26_001064.

## Reaction sequence 2
1. Sphingosine => Sphingosine 1-phosphate. Sphingosine + ATP <=> Sphingosine 1-phosphate + ADP (R01926, EC 2.7.1.91). Catalysed by sphingosine kinase: EYB26_002993.
2. Sphingosine 1-phosphate => Ethanolamine phosphate. Sphingosine 1-phosphate <=> Ethanolamine phosphate + Hexadecenal (R06516, EC 4.1.2.27). Catalysed by sphinganine-1-phosphate aldolase: EYB26_005248.

## Further reactions
* N-Acylsphingosine => Glucosylceramide. UDP-glucose + N-Acylsphingosine <=> UDP + Glucosylceramide (R01497, EC 2.4.1.80). Catalysed by ceramide glucosyltransferase: EYB26_004357.
* Dihydroceramide => Sphinganine. Dihydroceramide + H2O <=> Fatty acid + Sphinganine (R06518, EC 3.5.1.23). Catalysed by dihydroceramidase: EYB26_005449; neutral ceramidase: EYB26_001064.
* Sphinganine => Sphinganine 1-phosphate. ATP + Sphinganine <=> ADP + Sphinganine 1-phosphate (R02976, EC 2.7.1.91). Catalysed by sphingosine kinase: EYB26_002993.
* Sphinganine 1-phosphate => Ethanolamine phosphate. Sphinganine 1-phosphate <=> Ethanolamine phosphate + Hexadecanal (R02464, EC 4.1.2.27). Catalysed by sphinganine-1-phosphate aldolase: EYB26_005248.
* Sphinganine 1-phosphate => Sphinganine. Sphinganine 1-phosphate + H2O <=> Sphinganine + Orthophosphate (R06520, EC 3.1.3.4, 3.1.3.-). Catalysed by dihydrosphingosine 1-phosphate phosphatase: EYB26_002159.
* Sphinganine => Phytosphingosine. Sphinganine + 2 Ferrocytochrome b5 + Oxygen + 2 H+ <=> Phytosphingosine + 2 Ferricytochrome b5 + H2O (R06525, EC 1.14.18.5). Catalysed by sphinganine C4-monooxygenase: EYB26_006182.
* Phytosphingosine => Phytoceramide. C26-CoA + Phytosphingosine <=> CoA + Phytoceramide (R06527, EC 2.3.1.297). Catalysed by very-long-chain ceramide synthase: EYB26_001220, EYB26_001894, EYB26_002436.
* Phytoceramide => Phytosphingosine. Phytoceramide + H2O <=> Fatty acid + Phytosphingosine (R06528, EC 3.5.1.23). Catalysed by neutral ceramidase: EYB26_001064.
* Dihydroceramide => Phytoceramide. Dihydroceramide + 2 Ferrocytochrome b5 + Oxygen + 2 H+ <=> Phytoceramide + 2 Ferricytochrome b5 + H2O (R06526, EC 1.14.18.5). Catalysed by sphinganine C4-monooxygenase: EYB26_006182.
* Sphingomyelin => N-Acylsphingosine. Sphingomyelin + H2O <=> N-Acylsphingosine + Choline phosphate (R02541, EC 3.1.4.12). Catalysed by sphingomyelin phosphodiesterase: EYB26_002622; sphingomyelin phosphodiesterase 2: EYB26_005938.
* Digalactosylceramide => Galactosylceramide. Digalactosylceramide + H2O <=> Galactosylceramide + D-Galactose (R04019, EC 3.2.1.22). Catalysed by alpha-galactosidase: EYB26_004163, EYB26_006888.
* Lactosylceramide => Glucosylceramide. Lactosylceramide + H2O <=> Glucosylceramide + D-Galactose (R03355, EC 3.2.1.23). Catalysed by beta-galactosidase: EYB26_003786.
* Gangliotriaosylceramide-II3 sulfate => Lactosylceramide sulfate. Gangliotriaosylceramide-II3 sulfate + H2O <=> Lactosylceramide sulfate + N-Acetyl-D-galactosamine (R12963, EC 3.2.1.52). Catalysed by hexosaminidase: EYB26_009452.
* Globoside => alpha-D-Galactosyl-(1->4)-beta-D-galactosyl-(1->4)-beta-D-glucosyl-(1<->1)-ceramide. alpha-D-Galactosyl-(1->4)-beta-D-galactosyl-(1->4)-beta-D-glucosyl-(1<->1)-ceramide + N-Acetyl-D-galactosamine <=> Globoside + H2O (R04184, EC 3.2.1.52). Catalysed by hexosaminidase: EYB26_009452.
* alpha-D-Galactosyl-(1->4)-beta-D-galactosyl-(1->4)-beta-D-glucosyl-(1<->1)-ceramide => Lactosylceramide. alpha-D-Galactosyl-(1->4)-beta-D-galactosyl-(1->4)-beta-D-glucosyl-(1<->1)-ceramide + H2O <=> D-Galactose + Lactosylceramide (R03618, EC 3.2.1.22). Catalysed by alpha-galactosidase: EYB26_004163, EYB26_006888.
* N-Acetyl-D-galactosaminyl-(N-acetylneuraminyl)-D-galactosyl-D-glucosylceramide => GM3. N-Acetyl-D-galactosaminyl-(N-acetylneuraminyl)-D-galactosyl-D-glucosylceramide + H2O <=> GM3 + N-Acetyl-D-galactosamine (R04586, EC 3.2.1.52). Catalysed by hexosaminidase: EYB26_009452.
* GA2 => Lactosylceramide. GA2 + H2O <=> Lactosylceramide + N-Acetyl-D-galactosamine (R03492, EC 3.2.1.52). Catalysed by hexosaminidase: EYB26_009452.

Name of this pathway: Sphingolipid metabolism - Talaromyces marneffei
KEGG pathway tmf00600
Class: Metabolism > Lipid metabolism

## Modules complete in this genome
* Sphingosine biosynthesis (M00099)
* Sphingosine degradation (M00100)
* Ceramide biosynthesis (M00094)
